Riboflavin biosynthesis in Pandoraea morbifera

Class: Cofactor biosynthesis. Proteins placed by automatic annotation (unreviewed entries).

Sub-pathway: 2-hydroxy-3-oxobutyl phosphate from D-ribulose 5-phosphate
Step 1 of 1: 3,4-dihydroxy-2-butanone-4-phosphate synthase (EC 4.1.99.12). Genes: ribB (PMO31116_02040, A0A5E4UI82), ribB (PMO31116_02997, A0A5E4W5P0)
  D-ribulose 5-phosphate = (2S)-2-hydroxy-3-oxobutyl phosphate + formate + H(+) [RHEA:18457]

Sub-pathway: 5-amino-6-(D-ribitylamino)uracil from GTP
Step 1 of 4: GTP cyclohydrolase II (EC 3.5.4.25). Genes: ribA (PMO31116_02347, A0A5E4V4L2)
  GTP + 4 H2O = 2,5-diamino-6-hydroxy-4-(5-phosphoribosylamino)-pyrimidine + formate + 2 phosphate + 3 H(+) [RHEA:23704]
Step 2 of 4: diaminohydroxyphosphoribosylaminopyrimidine deaminase (EC 3.5.4.26); 5-amino-6-(5-phosphoribosylamino)uracil reductase (EC 1.1.1.193). Genes: PMO31116_02985 (A0A5E4W204)
  2,5-diamino-6-hydroxy-4-(5-phosphoribosylamino)-pyrimidine + H2O + H(+) = 5-amino-6-(5-phospho-D-ribosylamino)uracil + NH4(+) [RHEA:21868]
  5-amino-6-(5-phospho-D-ribitylamino)uracil + NADP(+) = 5-amino-6-(5-phospho-D-ribosylamino)uracil + NADPH + H(+) [RHEA:17845]

Sub-pathway: riboflavin from 2-hydroxy-3-oxobutyl phosphate and 5-amino-6-(D-ribitylamino)uracil
Step 1 of 2: 6,7-dimethyl-8-ribityllumazine synthase (EC 2.5.1.78). Genes: ribH (PMO31116_02998, A0A5E4W5R0)
  (2S)-2-hydroxy-3-oxobutyl phosphate + 5-amino-6-(D-ribitylamino)uracil = 6,7-dimethyl-8-(1-D-ribityl)lumazine + phosphate + 2 H2O + H(+) [RHEA:26152]
